LPS core biosynthesis in Acinetobacter qingfengensis

Class: Bacterial outer membrane biogenesis. Proteins placed by automatic annotation (unreviewed entries).

Member: lipid IVA 3-deoxy-D-manno-octulosonic acid transferase (EC 2.4.99.12). Genes: BJI46_06855 (A0A1E7QWN5)
  lipid IVA (E. coli) + CMP-3-deoxy-beta-D-manno-octulosonate = alpha-Kdo-(2->6)-lipid IVA (E. coli) + CMP + H(+) [RHEA:28066]
